L-arginine biosynthesis in Jiangella aurantiaca

Class: Amino-acid biosynthesis. Proteins placed by automatic annotation (unreviewed entries).

Sub-pathway: N(2)-acetyl-L-ornithine from L-glutamate
Step 1 of 4: amino-acid N-acetyltransferase (EC 2.3.1.1); glutamate N-acetyltransferase (EC 2.3.1.35). Genes: argJ (E1262_26130, A0A4R5A154)
  L-glutamate + acetyl-CoA = N-acetyl-L-glutamate + CoA + H(+) [RHEA:24292]
  N(2)-acetyl-L-ornithine + L-glutamate = N-acetyl-L-glutamate + L-ornithine [RHEA:15349]
Step 2 of 4: acetylglutamate kinase (EC 2.7.2.8). Genes: argB (E1262_26135, A0A4R5A2T2)
  N-acetyl-L-glutamate + ATP = N-acetyl-L-glutamyl 5-phosphate + ADP [RHEA:14629]
Step 3 of 4: N-acetyl-gamma-glutamyl-phosphate reductase (EC 1.2.1.38). Genes: argC (E1262_26125, A0A4R5A382)
  N-acetyl-L-glutamate 5-semialdehyde + phosphate + NADP(+) = N-acetyl-L-glutamyl 5-phosphate + NADPH + H(+) [RHEA:21588]
Step 4 of 4: acetylornithine transaminase (EC 2.6.1.11). Genes: argD (E1262_26140, A0A4V2YR80)
  N(2)-acetyl-L-ornithine + 2-oxoglutarate = N-acetyl-L-glutamate 5-semialdehyde + L-glutamate [RHEA:18049]

Sub-pathway: carbamoyl phosphate from bicarbonate
Step 1 of 1: carbamoyl-phosphate synthase (glutamine-hydrolyzing) (EC 6.3.5.5). Genes: carA (E1262_06740, A0A4R5AIU2)
  hydrogencarbonate + L-glutamine + 2 ATP + H2O = carbamoyl phosphate + L-glutamate + 2 ADP + phosphate + 2 H(+) [RHEA:18633]
  L-glutamine + H2O = L-glutamate + NH4(+) [RHEA:15889]
Step 1 of 1: carbamoyl-phosphate synthase (glutamine-hydrolyzing) (EC 6.3.5.5); carbamoyl-phosphate synthase (ammonia) (EC 6.3.4.16). Genes: carB (E1262_06745, A0A4R5AII1)
  hydrogencarbonate + L-glutamine + 2 ATP + H2O = carbamoyl phosphate + L-glutamate + 2 ADP + phosphate + 2 H(+) [RHEA:18633]
  hydrogencarbonate + NH4(+) + 2 ATP = carbamoyl phosphate + 2 ADP + phosphate + 2 H(+) [RHEA:18029]

Sub-pathway: L-arginine from L-ornithine and carbamoyl phosphate
Step 2 of 3: argininosuccinate synthase (EC 6.3.4.5). Genes: argG (E1262_20975, A0A4V6PEE8)
  L-citrulline + L-aspartate + ATP = 2-(N(omega)-L-arginino)succinate + AMP + diphosphate + H(+) [RHEA:10932]
Step 3 of 3: argininosuccinate lyase (EC 4.3.2.1). Genes: argH (E1262_26160, A0A4R5A0C4)
  2-(N(omega)-L-arginino)succinate = fumarate + L-arginine [RHEA:24020]

Not placed at a step:
Other members. Genes: argR (E1262_26150, A0A4R5A3F5), E1262_11015 (A0A4R5AEE1)
